A KEGG organism pathway
Organism: Enterobacter pasteurii (Prokaryotes > Bacteria > Enterobacteria > Enterobacter)
Genes are placed on KEGG's reference pathway by orthology. The organism may not use every step.

Genes
* HWQ17_07470: beta-galactosidase [K01190; EC 3.2.1.23]
* HWQ17_10010: beta-N-acetylhexosaminidase [K12373; EC 3.2.1.52]
* HWQ17_18875: glycoside hydrolase family 2 [K01192; EC 3.2.1.25]
* HWQ17_19730: N(4)-(beta-N-acetylglucosaminyl)-L-asparaginase [K01444; EC 3.5.1.26]

This pathway is Other glycan degradation - Enterobacter pasteurii.
KEGG pathway ept00511
Class: Metabolism > Glycan biosynthesis and metabolism
